One subsystem of EMBL GEMs Bacillus aidingensis DSM 18341, a genome-scale metabolic model of Bacillus aidingensis DSM 18341: 89 reactions and 47 genes.
The model file names no subsystems; reactions are grouped by the subsystem or pathway that their identifiers have in BiGG, VMH, KEGG or MetaCyc, so a group may be only a fragment of its pathway.

reaction | equation | compartment | EC | gene rule | PMID
2-Acyl-sn-glycero-3-phosphatidate (n-C12:0) transporter via facilitated diffusion (periplasm) | 2-dodecanoyl-sn-glycerol 3-phosphate [periplasm] → 2-dodecanoyl-sn-glycerol 3-phosphate [cytosol] | several | - | - | -
2-Acyl-sn-glycero-3-phosphatidate (n-C14:0) transporter via facilitated diffusion (periplasm) | 2-tetradecanoyl-sn-glycerol 3-phosphate [periplasm] → 2-tetradecanoyl-sn-glycerol 3-phosphate [cytosol] | several | - | - | -
2-Acyl-sn-glycero-3-phosphatidate (n-C16:1) transporter via facilitated diffusion (periplasm) | 2-hexadec-9-enoyl-sn-glycerol 3-phosphate [periplasm] → 2-hexadec-9-enoyl-sn-glycerol 3-phosphate [cytosol] | several | - | - | -
2-Acyl-sn-glycero-3-phosphatidate (n-C18:0) transporter via facilitated diffusion (periplasm) | 2-octadecanoyl-sn-glycerol 3-phosphate [periplasm] → 2-octadecanoyl-sn-glycerol 3-phosphate [cytosol] | several | - | - | -
2-Acyl-sn-glycero-3-phosphatidate (n-C18:1) transporter via facilitated diffusion (periplasm) | 2-octadec-11-enoyl-sn-glycerol 3-phosphate [periplasm] → 2-octadec-11-enoyl-sn-glycerol 3-phosphate [cytosol] | several | - | - | -
2-Acyl-sn-glycero-3-phosphoethanolamine (n-C12:0) transporter via facilitated diffusion (periplasm) | 2-Acyl-sn-glycero-3-phosphoethanolamine (n-C12:0) [periplasm] → 2-Acyl-sn-glycero-3-phosphoethanolamine (n-C12:0) [cytosol] | several | - | - | -
2-Acyl-sn-glycero-3-phosphoethanolamine (n-C14:0) transporter via facilitated diffusion (periplasm) | 2-Acyl-sn-glycero-3-phosphoethanolamine (n-C14:0) [periplasm] → 2-Acyl-sn-glycero-3-phosphoethanolamine (n-C14:0) [cytosol] | several | - | - | -
2-Acyl-sn-glycero-3-phosphoethanolamine (n-C14:1) transporter via facilitated diffusion (periplasm) | 2-Acyl-sn-glycero-3-phosphoethanolamine (n-C14:1) [periplasm] → 2-Acyl-sn-glycero-3-phosphoethanolamine (n-C14:1) [cytosol] | several | - | - | -
2-Acyl-sn-glycero-3-phosphoethanolamine (n-C16:0) transporter via facilitated diffusion (periplasm) | 2-Acyl-sn-glycero-3-phosphoethanolamine (n-C16:0) [periplasm] → 2-Acyl-sn-glycero-3-phosphoethanolamine (n-C16:0) [cytosol] | several | - | - | -
2-Acyl-sn-glycero-3-phosphoethanolamine (n-C16:1) transporter via facilitated diffusion (periplasm) | 2-Acyl-sn-glycero-3-phosphoethanolamine (n-C16:1) [periplasm] → 2-Acyl-sn-glycero-3-phosphoethanolamine (n-C16:1) [cytosol] | several | - | - | -
2-Acyl-sn-glycero-3-phosphoethanolamine (n-C18:0) transporter via facilitated diffusion (periplasm) | 2-Acyl-sn-glycero-3-phosphoethanolamine (n-C18:0) [periplasm] → 2-Acyl-sn-glycero-3-phosphoethanolamine (n-C18:0) [cytosol] | several | - | - | -
2-Acyl-sn-glycero-3-phosphoethanolamine (n-C18:1) transporter via facilitated diffusion (periplasm) | 2-Acyl-sn-glycero-3-phosphoethanolamine (n-C18:1) [periplasm] → 2-Acyl-sn-glycero-3-phosphoethanolamine (n-C18:1) [cytosol] | several | - | - | -
2DHGLCNkt tpp | H+ [periplasm] + 2-Dehydro-D-gluconate [periplasm] → H+ [cytosol] + 2-Dehydro-D-gluconate [cytosol] | several | - | - | -
3,4DHBZ1t LPAREN pp RPAREN | H+ [periplasm] + 3,4-Dihydroxybenzoate [periplasm] ⇌ H+ [cytosol] + 3,4-Dihydroxybenzoate [cytosol] | several | - | - | -
H+/Isovalerate symport (periplasm) | H+ [periplasm] + 3-Methylbutanoic acid [periplasm] → H+ [cytosol] + 3-Methylbutanoic acid [cytosol] | several | - | WP_026701856.1 | -
Na+/Isovalerate symport (periplasm) | Sodium [periplasm] + 3-Methylbutanoic acid [periplasm] → Sodium [cytosol] + 3-Methylbutanoic acid [cytosol] | several | - | WP_026701856.1 | -
4-hydroxybenzoaldehyde transport in via proton symport  (periplasm) | H+ [periplasm] + 4-Hydroxybenzaldehyde [periplasm] → H+ [cytosol] + 4-Hydroxybenzaldehyde [cytosol] | several | - | - | -
4 hydroxyphenylacetate transport in via proton symport periplasm | H+ [periplasm] + 4-Hydroxyphenylacetate [periplasm] → H+ [cytosol] + 4-Hydroxyphenylacetate [cytosol] | several | - | WP_035710448.1 | -
Acetoacetate transport via proton symport  (periplasm) | Acetoacetate [periplasm] + H+ [periplasm] ⇌ Acetoacetate [cytosol] + H+ [cytosol] | several | - | WP_026703255.1 | -
Acetate reversible transport via proton symport (periplasm) | Acetate [periplasm] + H+ [periplasm] ⇌ Acetate [cytosol] + H+ [cytosol] | several | - | WP_026701856.1 | -
Na+/Acetate symport (periplasm) | Acetate [periplasm] + Sodium [periplasm] ⇌ Acetate [cytosol] + Sodium [cytosol] | several | - | WP_026701856.1 | -
D-alanyl-D-alanine (DalaDala) transport via ABC system (periplasm) | ATP [cytosol] + H2O [cytosol] + D-Alanyl-D-alanine [periplasm] → ADP [cytosol] + D-Alanyl-D-alanine [cytosol] + H+ [cytosol] + Phosphate [cytosol] | several | - | WP_026703028.1 and WP_026703029.1 and WP_026703030.1 and WP_026703031.1 and WP_026703327.1 | -
L-arabinose transport via proton symport (periplasm) | L-Arabinose [periplasm] + H+ [periplasm] ⇌ L-Arabinose [cytosol] + H+ [cytosol] | several | - | WP_084414199.1 | -
L-aspartate transport in via proton symport (periplasm) | L-Aspartate [periplasm] + H+ [periplasm] → L-Aspartate [cytosol] + H+ [cytosol] | several | - | WP_035709718.1 | -
Butanol transport via proton symport (periplasm) | H+ [periplasm] + Butanol [periplasm] ⇌ H+ [cytosol] + Butanol [cytosol] | several | - | - | -
Butyrate transport via proton symport, reversible (periplasm) | Butyrate (n-C4:0) [periplasm] + H+ [periplasm] ⇌ Butyrate (n-C4:0) [cytosol] + H+ [cytosol] | several | - | WP_026701856.1 or WP_026703255.1 | -
Butyrate transport via sodium symport (periplasm) | Butyrate (n-C4:0) [periplasm] + Sodium [periplasm] → Butyrate (n-C4:0) [cytosol] + Sodium [cytosol] | several | - | WP_026701856.1 | -
Benzaldehyde transport in via proton symport (periplasm) | H+ [periplasm] + Benzaldehyde [periplasm] → H+ [cytosol] + Benzaldehyde [cytosol] | several | - | - | -
L-Cysteinylglycine (Cys-Gly) transport via ABC system (periplasm) | ATP [cytosol] + H2O [cytosol] + Cys-Gly [periplasm] → ADP [cytosol] + Cys-Gly [cytosol] + H+ [cytosol] + Phosphate [cytosol] | several | - | WP_026703028.1 and WP_026703029.1 and WP_026703030.1 and WP_026703031.1 and WP_026703327.1 | -
Choline transport via ABC system (periplasm) | ATP [cytosol] + H2O [cytosol] + Choline [periplasm] → ADP [cytosol] + Choline [cytosol] + H+ [cytosol] + Phosphate [cytosol] | several | - | WP_026702581.1 and WP_026702583.1 and WP_035711929.1 | -
Choline transport via proton symport (periplasm) | Choline [periplasm] + H+ [periplasm] → Choline [cytosol] + H+ [cytosol] | several | - | WP_051302686.1 | -
CO2 transporter via diffusion (periplasm) | CO2 [periplasm] ⇌ CO2 [cytosol] | several | - | none (spontaneous) | -
L-carnitine transport via ABC system (periplasm) | ATP [cytosol] + H2O [cytosol] + L-Carnitine [periplasm] → ADP [cytosol] + L-Carnitine [cytosol] + H+ [cytosol] + Phosphate [cytosol] | several | - | WP_026702581.1 and WP_026702583.1 and WP_035711929.1 | -
L-carnitine outward transport (H+ antiport) | L-Carnitine [periplasm] + H+ [periplasm] ⇌ L-Carnitine [cytosol] + H+ [cytosol] | several | - | - | -
D-alanine transport in via proton symport (periplasm) | D-Alanine [periplasm] + H+ [periplasm] → D-Alanine [cytosol] + H+ [cytosol] | several | - | WP_026700789.1 | -
Ethanol reversible transport via diffusion (periplasm) | Ethanol [periplasm] ⇌ Ethanol [cytosol] | several | - | none (spontaneous) | -
Enterochelin transport2 via ABC system periplasm | ATP [cytosol] + Enterochelin [cytosol] + H2O [cytosol] → ADP [cytosol] + H+ [cytosol] + Phosphate [cytosol] + Enterochelin [periplasm] | several | - | WP_026701917.1 | -
D-galacturonate transport via proton symport, reversible (periplasm) | D-Galacturonate [periplasm] + H+ [periplasm] ⇌ D-Galacturonate [cytosol] + H+ [cytosol] | several | - | WP_026700815.1 | -
D-gluconate transport via proton symport, reversible (periplasm) | D-Gluconate [periplasm] + H+ [periplasm] ⇌ D-Gluconate [cytosol] + H+ [cytosol] | several | - | WP_026701217.1 or WP_026701586.1 | -
D-glucuronate transport via proton symport, reversible (periplasm) | D-Glucuronate [periplasm] + H+ [periplasm] ⇌ D-Glucuronate [cytosol] + H+ [cytosol] | several | - | WP_026700815.1 | -
L-glutamate transport via proton symport, reversible (periplasm) | L-Glutamate [periplasm] + H+ [periplasm] ⇌ L-Glutamate [cytosol] + H+ [cytosol] | several | - | WP_035709718.1 | -
Glycerol transport via channel (periplasm) | Glycerol [cytosol] ⇌ Glycerol [periplasm] | several | - | none (spontaneous) | -
H2O transport via diffusion (periplasm) | H2O [periplasm] ⇌ H2O [cytosol] | several | - | none (spontaneous) | -
Hydrogen transport diffusion (periplasm) | H2 [periplasm] ⇌ H2 [cytosol] | several | - | none (spontaneous) | -
Hexanoate transport via proton symport, reversible (periplasm) | H+ [periplasm] + Hexanoate (n-C6:0) [periplasm] ⇌ H+ [cytosol] + Hexanoate (n-C6:0) [cytosol] | several | - | WP_026703255.1 | -
L-histidine reversible transport via proton symport (periplasm) | H+ [periplasm] + L-Histidine [periplasm] ⇌ H+ [cytosol] + L-Histidine [cytosol] | several | - | WP_026700789.1 | -
ICITt kt | H+ [periplasm] + Isocitrate [periplasm] ⇌ H+ [cytosol] + Isocitrate [cytosol] | several | - | WP_026702211.1 | -
L-lysine transport out via proton antiport (cytoplasm to periplasm) | L-Lysine [cytosol] + H+ [periplasm] → H+ [cytosol] + L-Lysine [periplasm] | several | - | WP_026702149.1 | -
Methanol reversible transport via diffusion (periplasm) | Methanol [periplasm] ⇌ Methanol [cytosol] | several | - | none (spontaneous) | -
Nickel transport out via antiport (periplasm) | Nickel [cytosol] + H+ [periplasm] + Potassium [periplasm] → H+ [cytosol] + Potassium [cytosol] + Nickel [periplasm] | several | - | - | -
Oxalate:Formate antiporter (periplasm) | Formate [cytosol] + Oxalate [periplasm] ⇌ Oxalate [cytosol] + Formate [periplasm] | several | - | WP_026703074.1 | -
Phosphatidate transport via ABC system (n-C12:0, periplasm) | ATP [cytosol] + H2O [cytosol] + 1,2-didodecanoyl-sn-glycerol 3-phosphate [cytosol] → ADP [cytosol] + H+ [cytosol] + Phosphate [cytosol] + 1,2-didodecanoyl-sn-glycerol 3-phosphate [periplasm] | several | - | WP_026700597.1 or WP_026703390.1 | -
Phosphatidate transport via ABC system (n-C14:0, periplasm) | ATP [cytosol] + H2O [cytosol] + 1,2-ditetradecanoyl-sn-glycerol 3-phosphate [cytosol] → ADP [cytosol] + H+ [cytosol] + Phosphate [cytosol] + 1,2-ditetradecanoyl-sn-glycerol 3-phosphate [periplasm] | several | - | WP_026700597.1 or WP_026703390.1 | -
Phosphatidate transport via ABC system (n-C16:0, periplasm) | ATP [cytosol] + H2O [cytosol] + 1,2-dihexadecanoyl-sn-glycerol 3-phosphate [cytosol] → ADP [cytosol] + H+ [cytosol] + Phosphate [cytosol] + 1,2-dihexadecanoyl-sn-glycerol 3-phosphate [periplasm] | several | - | WP_026700597.1 or WP_026703390.1 | -
Phosphatidate transport via ABC system (n-C16:1, periplasm) | ATP [cytosol] + H2O [cytosol] + 1,2-dihexadec-9-enoyl-sn-glycerol 3-phosphate [cytosol] → ADP [cytosol] + H+ [cytosol] + Phosphate [cytosol] + 1,2-dihexadec-9-enoyl-sn-glycerol 3-phosphate [periplasm] | several | - | WP_026700597.1 or WP_026703390.1 | -
Phosphatidate transport via ABC system (n-C18:0, periplasm) | ATP [cytosol] + H2O [cytosol] + 1,2-dioctadecanoyl-sn-glycerol 3-phosphate [cytosol] → ADP [cytosol] + H+ [cytosol] + Phosphate [cytosol] + 1,2-dioctadecanoyl-sn-glycerol 3-phosphate [periplasm] | several | - | WP_026700597.1 or WP_026703390.1 | -
Phosphatidate transport via ABC system (n-C18:1, periplasm) | ATP [cytosol] + H2O [cytosol] + 1,2-dioctadec-11-enoyl-sn-glycerol 3-phosphate [cytosol] → ADP [cytosol] + H+ [cytosol] + Phosphate [cytosol] + 1,2-dioctadec-11-enoyl-sn-glycerol 3-phosphate [periplasm] | several | - | WP_026700597.1 or WP_026703390.1 | -
Phosphatidylethanolamine transport via ABC system (n-C12:0, periplasm) | ATP [cytosol] + H2O [cytosol] + Phosphatidylethanolamine (didodecanoyl, n-C12:0) [cytosol] → ADP [cytosol] + H+ [cytosol] + Phosphate [cytosol] + Phosphatidylethanolamine (didodecanoyl, n-C12:0) [periplasm] | several | - | WP_026700597.1 or WP_026703390.1 | -
Phosphatidylethanolamine transport via ABC system (n-C14:0, periplasm) | ATP [cytosol] + H2O [cytosol] + Phosphatidylethanolamine (ditetradecanoyl, n-C14:0) [cytosol] → ADP [cytosol] + H+ [cytosol] + Phosphate [cytosol] + Phosphatidylethanolamine (ditetradecanoyl, n-C14:0) [periplasm] | several | - | WP_026700597.1 or WP_026703390.1 | -
Phosphatidylethanolamine transport via ABC system (n-C14:1, periplasm) | ATP [cytosol] + H2O [cytosol] + Phosphatidylethanolamine (ditetradec-7-enoyl, n-C14:1) [cytosol] → ADP [cytosol] + H+ [cytosol] + Phosphate [cytosol] + Phosphatidylethanolamine (ditetradec-7-enoyl, n-C14:1) [periplasm] | several | - | WP_026700597.1 or WP_026703390.1 | -
Phosphatidylethanolamine transport via ABC system (n-C16:0, periplasm) | ATP [cytosol] + H2O [cytosol] + Phosphatidylethanolamine (dihexadecanoyl, n-C16:0) [cytosol] → ADP [cytosol] + H+ [cytosol] + Phosphate [cytosol] + Phosphatidylethanolamine (dihexadecanoyl, n-C16:0) [periplasm] | several | - | WP_026700597.1 or WP_026703390.1 | -
Phosphatidylethanolamine transport via ABC system (n-C16:1, periplasm) | ATP [cytosol] + H2O [cytosol] + Phosphatidylethanolamine (dihexadec-9enoyl, n-C16:1) [cytosol] → ADP [cytosol] + H+ [cytosol] + Phosphate [cytosol] + Phosphatidylethanolamine (dihexadec-9enoyl, n-C16:1) [periplasm] | several | - | WP_026700597.1 or WP_026703390.1 | -
Phosphatidylethanolamine transport via ABC system (n-C18:0, periplasm) | ATP [cytosol] + H2O [cytosol] + Phosphatidylethanolamine (dioctadecanoyl, n-C18:0) [cytosol] → ADP [cytosol] + H+ [cytosol] + Phosphate [cytosol] + Phosphatidylethanolamine (dioctadecanoyl, n-C18:0) [periplasm] | several | - | WP_026700597.1 or WP_026703390.1 | -
Phosphatidylethanolamine transport via ABC system (n-C18:1, periplasm) | ATP [cytosol] + H2O [cytosol] + Phosphatidylethanolamine (dioctadec-11-enoyl, n-C18:1) [cytosol] → ADP [cytosol] + H+ [cytosol] + Phosphate [cytosol] + Phosphatidylethanolamine (dioctadec-11-enoyl, n-C18:1) [periplasm] | several | - | WP_026700597.1 or WP_026703390.1 | -
Protoheme transport via ABC system (periplasm) | ATP [cytosol] + H2O [cytosol] + Protoheme [cytosol] → ADP [cytosol] + H+ [cytosol] + Phosphate [cytosol] + Protoheme [periplasm] | several | 3.6.3.41 | WP_026700423.1 and WP_026700424.1 and WP_084414004.1 | -
Pantothenate sodium symporter (periplasm) | Sodium [periplasm] + (R)-Pantothenate [periplasm] → Sodium [cytosol] + (R)-Pantothenate [cytosol] | several | - | WP_026699681.1 | -
H+/Propionate symporter (periplasm) | H+ [periplasm] + Propionate (n-C3:0) [periplasm] → H+ [cytosol] + Propionate (n-C3:0) [cytosol] | several | - | WP_026701856.1 | -
Na+/Propionate symporter (periplasm) | Sodium [periplasm] + Propionate (n-C3:0) [periplasm] → Sodium [cytosol] + Propionate (n-C3:0) [cytosol] | several | - | WP_026699709.1 or WP_026701856.1 | -
3-phenylpropionate transport via proton symport, reversible (periplasm) | H+ [periplasm] + Phenylpropanoate [periplasm] ⇌ H+ [cytosol] + Phenylpropanoate [cytosol] | several | - | WP_026701172.1 | -
L-proline transport via ABC system (periplasm) | ATP [cytosol] + H2O [cytosol] + L-Proline [periplasm] → ADP [cytosol] + H+ [cytosol] + Phosphate [cytosol] + L-Proline [cytosol] | several | - | WP_026702581.1 and WP_026702583.1 and WP_035711929.1 | -
L-proline reversible transport via proton symport (periplasm) | H+ [periplasm] + L-Proline [periplasm] ⇌ H+ [cytosol] + L-Proline [cytosol] | several | - | WP_026700789.1 | -
Na+/Proline-L symporter (periplasm) | Sodium [periplasm] + L-Proline [periplasm] → Sodium [cytosol] + L-Proline [cytosol] | several | - | WP_026699709.1 | -
Putrescine transport via ABC system (periplasm) | ATP [cytosol] + H2O [cytosol] + Putrescine [periplasm] → ADP [cytosol] + H+ [cytosol] + Phosphate [cytosol] + Putrescine [cytosol] | several | 3.6.3.31 | WP_026699573.1 | -
Putrescine transport in via proton symport | H+ [periplasm] + Putrescine [periplasm] → H+ [cytosol] + Putrescine [cytosol] | several | - | WP_026700852.1 | -
Pyruvate reversible transport via proton symport (periplasm) | H+ [periplasm] + Pyruvate [periplasm] ⇌ H+ [cytosol] + Pyruvate [cytosol] | several | - | WP_026701856.1 | -
Pyruvate transport via sodium symport | Sodium [periplasm] + Pyruvate [periplasm] → Sodium [cytosol] + Pyruvate [cytosol] | several | - | WP_026701856.1 | -
D-ribose transport via ABC system (periplasm) | ATP [cytosol] + H2O [cytosol] + D-Ribose [periplasm] → ADP [cytosol] + H+ [cytosol] + Phosphate [cytosol] + D-Ribose [cytosol] | several | 3.6.3.17 | WP_026703083.1 or (WP_026701200.1 and WP_026702140.1 and WP_026702143.1 and WP_051302084.1) | -
Salmochelin S4 transport via ABC system periplasm | ATP [cytosol] + H2O [cytosol] + Salmochelin-S4 [cytosol] → ADP [cytosol] + H+ [cytosol] + Phosphate [cytosol] + Salmochelin-S4 [periplasm] | several | - | WP_026701917.1 | -
Salicin transport via PEPPyr  periplasm | Phosphoenolpyruvate [cytosol] + Salicin [periplasm] → Pyruvate [cytosol] + Salicin 6-phosphate [cytosol] | several | - | - | -
Taurine transport via ABC system (periplasm) | ATP [cytosol] + H2O [cytosol] + Taurine [periplasm] → ADP [cytosol] + H+ [cytosol] + Phosphate [cytosol] + Taurine [cytosol] | several | 3.6.3.36 | - | -
L-tyrosine reversible transport via proton symport (periplasm) | H+ [periplasm] + L-Tyrosine [periplasm] ⇌ H+ [cytosol] + L-Tyrosine [cytosol] | several | - | WP_026700789.1 | -
D-xylose transport via ABC system (periplasm) | ATP [cytosol] + H2O [cytosol] + D-Xylose [periplasm] → ADP [cytosol] + H+ [cytosol] + Phosphate [cytosol] + D-Xylose [cytosol] | several | - | WP_026699687.1 and WP_026699689.1 and WP_051302084.1 | -
L-xylulose transport in via proton symport (periplasm) | H+ [periplasm] + L-Xylulose [periplasm] → H+ [cytosol] + L-Xylulose [cytosol] | several | - | WP_026699546.1 and WP_026703174.1 and WP_035712530.1 | -
Citrate transport out via proton antiport (periplasm) | Citrate [cytosol] + H+ [periplasm] → H+ [cytosol] + Citrate [periplasm] | several | - | - | -
CITt kt | Citrate [periplasm] + H+ [periplasm] → Citrate [cytosol] + H+ [cytosol] | several | - | WP_026702211.1 | -
D-arabinose transport via proton symport (periplasm) | H+ [periplasm] + D Arabinose [periplasm] → H+ [cytosol] + D Arabinose [cytosol] | several | - | WP_084414199.1 | -
D-arabinose transport via proton antiport (periplasm) | H+ [periplasm] + D Arabinose [cytosol] → H+ [cytosol] + D Arabinose [periplasm] | several | - | WP_026702554.1 | -
Glutathione export via ABC system (cytoplasm to periplasm) | ATP [cytosol] + Reduced glutathione [cytosol] + H2O [cytosol] → ADP [cytosol] + H+ [cytosol] + Phosphate [cytosol] + Reduced glutathione [periplasm] | several | - | - | -
Reduced glutathione via ABC system (periplasm) | ATP [cytosol] + H2O [cytosol] + Reduced glutathione [periplasm] → ADP [cytosol] + Reduced glutathione [cytosol] + H+ [cytosol] + Phosphate [cytosol] | several | - | WP_026702534.1 and WP_026703328.1 and WP_026703329.1 and WP_026703330.1 | -

Subsystem: Transport, Inner Membrane